One subsystem of Path2Models BMID000000142644, a genome-scale metabolic model of Cycloclasticus sp. (strain P1): 15 reactions and 15 genes.
The model assigns no subsystems; reactions are grouped by the KEGG pathway of their KEGG reaction, so a group may be only a fragment of its pathway. Arrows are two-way because the pipeline did not curate directions.

1. ATP:L-aspartate 4-phosphotransferase, EC 2.7.2.4
   ATP + L-aspartate(1-) <=> 4-phosphonato-L-aspartic acid(2-) + ADP  (intracellular)
   Genes: Q91_0862 or Q91_0889

2. L-Aspartate-4-semialdehyde:NADP+ oxidoreductase (phosphorylating), EC 1.2.1.11
   H(+) + 4-phosphonato-L-aspartic acid(2-) + NADPH <=> L-aspartate 4-semialdehyde + NADP(+) + phosphate  (intracellular)
   Genes: Q91_1395

3. L-Homoserine:NAD+ oxidoreductase, EC 1.1.1.3
   H(+) + NADH(2-) + L-aspartate 4-semialdehyde <=> L-homoserine zwitterion + NAD(+)  (intracellular)
   Genes: Q91_1043

4. L-homoserine:NADP+ oxidoreductase, EC 1.1.1.3
   H(+) + L-aspartate 4-semialdehyde + NADPH <=> L-homoserine zwitterion + NADP(+)  (intracellular)
   Genes: Q91_1043

5. 2,3,4,5-Tetrahydrodipicolinate:NADP+ oxidoreductase, EC 1.3.1.26
   H(+) + NADPH + (S)-2,3-dihydrodipicolinate <=> (S)-2,3,4,5-tetrahydrodipicolinate(2-) + NADP(+)  (intracellular)
   Genes: Q91_1457

6. 2,3,4,5-Tetrahydrodipicolinate:NAD+ oxidoreductase, EC 1.3.1.26
   H(+) + NADH(2-) + (S)-2,3-dihydrodipicolinate <=> (S)-2,3,4,5-tetrahydrodipicolinate(2-) + NAD(+)  (intracellular)
   Genes: Q91_1457

7. Succinyl-CoA:2,3,4,5-tetrahydropyridine-2,6-dicarboxylate N-succinyltransferase, EC 2.3.1.117
   H2O + (S)-2,3,4,5-tetrahydrodipicolinate(2-) + succinyl-CoA(5-) <=> CoA + L-2-succinylamino-6-oxoheptanedioate(3-)  (intracellular)
   Genes: Q91_1384

8. N-Succinyl-L-2,6-diaminoheptanedioate:2-oxoglutarate amino-transferase, EC 2.6.1.17
   L-2-succinylamino-6-oxoheptanedioate(3-) + L-glutamate <=> N-(3-carboxylatopropionyl)-LL-2,6-diaminopimelate(2-) + 2-oxoglutarate  (intracellular)
   Genes: Q91_1383

9. N-Succinyl-LL-2,6-diaminoheptanedioate amidohydrolase, EC 3.5.1.18
   succinate(2-) + (2S,6S)-2,6-diaminopimelic acid dizwitterion <=> N-(3-carboxylatopropionyl)-LL-2,6-diaminopimelate(2-) + H2O  (intracellular)
   Genes: Q91_1386

10. L-aspartate-4-semialdehyde hydro-lyase [adding pyruvate and cyclizing; (2S,4S)-4-hydroxy-2,3,4,5-tetrahydrodipicolinate-forming], EC 4.3.3.-, 4.3.3.7
   pyruvate + L-aspartate 4-semialdehyde <=> H(+) + H2O + (4S)-4-hydroxy-2,3,4,5-tetrahydro-(2S)-dipicolinate  (intracellular)
   Genes: Q91_0437 or Q91_0671

11. UDP-N-acetylmuramoyl-L-alanyl-D-glutamyl-meso-2,6-diaminoheptanedioate:D-alanyl-D-alanine ligase(ADP-forming), EC 6.3.2.10, 6.3.2.15
   H(+) + UDP-N-acetylmuramoyl-L-alanyl-D-glutamyl-6-carboxy-L-lysyl-D-alanyl-D-alanine + ADP + phosphate <=> UDP-N-acetylmuramoyl-L-alanyl-D-gamma-glutamyl-meso-2,6-diaminoheptanedioate(4-) + ATP + D-alanyl-D-alanine  (intracellular)
   Genes: Q91_0361

12. UDP-N-acetylmuramoyl-L-alanyl-D-glutamate:(L)-meso-2,6-diaminoheptanedioate gamma-ligase (ADP-forming), EC 6.3.2.13
   H(+) + UDP-N-acetylmuramoyl-L-alanyl-D-gamma-glutamyl-meso-2,6-diaminoheptanedioate(4-) + ADP + phosphate <=> ATP + meso-2,6-diaminopimelic acid dizwitterion + UDP-N-acetylmuramoyl-L-alanyl-D-glutamate(4-)  (intracellular)
   Genes: Q91_0360

13. LL-2,6-Diaminoheptanedioate 2-epimerase, EC 5.1.1.7
   (2S,6S)-2,6-diaminopimelic acid dizwitterion <=> meso-2,6-diaminopimelic acid dizwitterion  (intracellular)
   Genes: Q91_2070

14. meso-2,6-diaminoheptanedioate carboxy-lyase (L-lysine-forming), EC 4.1.1.20
   H(+) + meso-2,6-diaminopimelic acid dizwitterion <=> CO(2) + L-lysinium(1+)  (intracellular)
   Genes: Q91_2071

15. 2-Hydroxybutane-1,2,4-tricarboxylate hydro-lyase, EC 4.2.1.114, 4.2.1.36, 4.2.1.79
   H2O + but-1-ene-1,2,4-tricarboxylate <=> (2R)-homocitrate  (intracellular)
   Genes: Q91_0261

Subsystem: Lysine biosynthesis